Phytohormone action > auxin > conjugation and degradation > indole-3-acetic acid dioxygenase
Coffea canephora, MapMan bin assignment (PLAZA 5.0)

Identifier: 11.2.3.4
Parent bin: Phytohormone action > auxin > conjugation and degradation

Genes assigned to this bin (1):
- Cc05_g10390
